Organism: Xenorhabdus koppenhoeferi. Proteins placed by automatic annotation (unreviewed entries).

Sub-pathway: D-alanine from L-alanine
Step 1 of 1: alanine racemase (EC 5.1.1.1). Genes: SAMN05421784_12133 (A0A1I7IJV5)
  L-alanine = D-alanine [RHEA:20249]

Pathway: D-alanine biosynthesis (amino-acid biosynthesis) in Xenorhabdus koppenhoeferi.
